CDP-diacylglycerol biosynthesis in Lacticaseibacillus thailandensis DSM 22698 = JCM 13996

Class: Phospholipid metabolism. Proteins placed by automatic annotation (unreviewed entries).

Sub-pathway: CDP-diacylglycerol from sn-glycerol 3-phosphate
Step 3 of 3: phosphatidate cytidylyltransferase (EC 2.7.7.41). Genes: FD19_GL000499 (A0A0R2CA14)
  a 1,2-diacyl-sn-glycero-3-phosphate + CTP + H(+) = a CDP-1,2-diacyl-sn-glycerol + diphosphate [RHEA:16229]
